Organism: Streptomyces venezuelae. Proteins placed by automatic annotation (unreviewed entries).

Sub-pathway: FAD from FMN
Step 1 of 1: FAD synthase (EC 2.7.7.2); riboflavin kinase (EC 2.7.1.26). Genes: DEJ47_28165 (A0A5P2BH67)
  FMN + ATP + H(+) = FAD + diphosphate [RHEA:17237]
  riboflavin + ATP = FMN + ADP + H(+) [RHEA:14357]

Pathway: FAD biosynthesis (cofactor biosynthesis) in Streptomyces venezuelae.
